A KEGG organism pathway
Organism: Tetraodon nigroviridis (spotted green pufferfish) (Eukaryotes > Animals > Fishes > other Teleostei)
Projected from a reference pathway through KEGG orthologs, so not all of it need apply to this organism.
Only part of this genome's gene assignments is listed here.

## Reactions
- Ammonia => Carbamoyl phosphate. 2 ATP + Ammonia + CO2 + H2O <=> 2 ADP + Orthophosphate + Carbamoyl phosphate (R00149, EC 6.3.4.16). Catalysed by carbamoyl-phosphate synthase (ammonia): GSTEN00004415G001.
- Ammonia => L-Glutamine. ATP + L-Glutamate + Ammonia <=> ADP + Orthophosphate + L-Glutamine (R00253, EC 6.3.1.2). Catalysed by glutamine synthetase: GSTEN00028361G001.
- L-Glutamate <=> Ammonia. L-Glutamate + NAD+ + H2O <=> 2-Oxoglutarate + Ammonia + NADH + H+ (R00243, EC 1.4.1.3). Catalysed by glutamate dehydrogenase (NAD(P)+): GSTEN00009556G001, GSTEN00024997G001.
- L-Glutamate <=> Ammonia. L-Glutamate + NADP+ + H2O <=> 2-Oxoglutarate + Ammonia + NADPH + H+ (R00248, EC 1.4.1.3). Catalysed by glutamate dehydrogenase (NAD(P)+): GSTEN00009556G001, GSTEN00024997G001.
- CO2 => HCO3-. HCO3- + H+ <=> CO2 + H2O (R10092, EC 4.2.1.1). Catalysed by carbonic anhydrase: GSTEN00003511G001, GSTEN00005087G001, GSTEN00009645G001, GSTEN00015358G001, GSTEN00015998G001, GSTEN00017297G001, GSTEN00017894G001, GSTEN00028211G001; carbonic anhydrase 2: GSTEN00011437G001, GSTEN00025516G001; carbonic anhydrase 4: GSTEN00012768G001, GSTEN00016273G001, GSTEN00028296G001, GSTEN00029953G001, GSTEN00030121G001.

Name of this pathway: Nitrogen metabolism - Tetraodon nigroviridis (spotted green pufferfish)
KEGG pathway tng00910
Class: Metabolism > Energy metabolism
